One subsystem of EMBL GEMs Rhodothermus profundi DSM 22212, a genome-scale metabolic model of Rhodothermus profundi DSM 22212: 17 reactions and 11 genes.
The model file names no subsystems; reactions are grouped by the subsystem or pathway that their identifiers have in BiGG, VMH, KEGG or MetaCyc, so a group may be only a fragment of its pathway.

- H2O + (S)-3-Hydroxyisobutyryl-CoA -> CoA + H+ + 3-Hydroxy-2-methylpropanoate in the cytosol. 3-hydroxyisobutyryl-CoA hydrolase (EC 3.1.2.4), no gene assigned.
- H+ + 2 Pyruvate -> (S)-2-Acetolactate + CO2 in the cytosol. Acetolactate synthase (EC 2.2.1.6), encoded by WP_072714869.1 and WP_072714920.1.
- (R)-2,3-Dihydroxy-3-methylbutanoate + NADP+ <-> (S)-2-Acetolactate + H+ + NADPH in the cytosol. Ketol-acid reductoisomerase (2,3-dihydroxy-3-methylbutanoate) (EC 1.1.1.86), encoded by WP_072714870.1.
- O2 + 2 Isobutyryl-CoA -> 2 H2O + 2 2-Methylprop-2-enoyl-CoA in the cytosol. Acyl CoA dehydrogenase  isobutyryl CoA (EC 1.3.99.2), encoded by WP_072713990.1.
- (R)-2,3-Dihydroxy-3-methylbutanoate -> 3-Methyl-2-oxobutanoate + H2O in the cytosol. Dihydroxy-acid dehydratase (2,3-dihydroxy-3-methylbutanoate) (EC 4.2.1.9), encoded by WP_072714272.1 or WP_072715959.1.
- 3-Methyl-2-oxobutanoate + Acetyl-CoA + H2O -> 3-Carboxy-3-hydroxy-4-methylpentanoate + CoA + H+ in the cytosol. 2-isopropylmalate synthase (EC 2.3.3.13), encoded by WP_072714872.1 or WP_072714875.1.
- 2-Isopropylmaleate + H2O <-> 3-Carboxy-3-hydroxy-4-methylpentanoate in the cytosol. 2-isopropylmalate hydratase (EC 4.2.1.33), no gene assigned.
- 2-Oxoglutarate + L-Valine <-> 3-Methyl-2-oxobutanoate + L-Glutamate in the cytosol. Valine transaminase (EC 2.6.1.6), encoded by WP_072714721.1.
- 2-Oxoglutarate + L-Isoleucine <-> (S)-3-Methyl-2-oxopentanoate + L-Glutamate in the cytosol. Isoleucine transaminase (EC 2.6.1.42), encoded by WP_072714721.1.
- 4-Methyl-2-oxopentanoate + L-Glutamate -> 2-Oxoglutarate + L-Leucine in the cytosol. Leucine transaminase (irreversible) (EC 2.6.1.67), encoded by WP_072714721.1.
- 3-Carboxy-2-hydroxy-4-methylpentanoate + NAD+ -> 3-Carboxy-4-methyl-2-oxopentanoate + H+ + NADH in the cytosol. 3-isopropylmalate dehydrogenase (EC 1.1.1.85), encoded by WP_072714871.1.
- 3-Carboxy-4-methyl-2-oxopentanoate + H+ -> 4-Methyl-2-oxopentanoate + CO2 in the cytosol. 2-Oxo-4-methyl-3-carboxypentanoate decarboxylation (EC 1.1.1.85), encoded by WP_072714871.1 (can also be spontaneous).
- 3-Carboxy-2-hydroxy-4-methylpentanoate <-> 2-Isopropylmaleate + H2O in the cytosol. 3-isopropylmalate dehydratase (EC 4.2.1.33), no gene assigned.
- L-Threonine -> 2-Oxobutanoate + Ammonium in the cytosol. L-threonine deaminase (EC 4.3.1.19), encoded by WP_072715250.1.
- 2-Oxobutanoate + H+ + Pyruvate -> (S)-2-Aceto-2-hydroxybutanoate + CO2 in the cytosol. 2-aceto-2-hydroxybutanoate synthase (EC 2.2.1.6), encoded by WP_072714869.1 and WP_072714920.1.
- (S)-2-Aceto-2-hydroxybutanoate + H+ + NADPH <-> (R)-2,3-Dihydroxy-3-methylpentanoate + NADP+ in the cytosol. Ketol-acid reductoisomerase (2-Acetolactate) (EC 1.1.1.86), encoded by WP_072714870.1.
- (R)-2,3-Dihydroxy-3-methylpentanoate -> (S)-3-Methyl-2-oxopentanoate + H2O in the cytosol. Dihydroxy-acid dehydratase (2,3-dihydroxy-3-methylpentanoate) (EC 4.2.1.9), encoded by WP_072714272.1 or WP_072715959.1.

Subsystem: Valine, leucine, and isoleucine metabolism